Purine salvage in Natronobeatus ordinarius WLHSJ27

Genome GCF_024362485.1 (Euryarchaeota); 2 of 5 orthologous groups present.

- Apt, Adenine/guanine phosphoribosyltransferases (COG0503; EC 2.4.2.7): NMQ09_RS07150 (WP_255193910.1, 236 aa), NMQ09_RS11595 (WP_255190740.1, 185 aa), NMQ09_RS16395 (WP_255191662.1, 189 aa)
- Hpt1, Hypoxanthine phosphoribosyltransferase (COG2236; EC  2.4.2.8;EC 2.4.2.22): NMQ09_RS11975 (WP_255190813.1, 231 aa)
Not found in this genome: DeoD (COG0813), XapA (COG0005), HptA (COG0634)
